# Mismatch repair - Botrytis cinerea (gray mold)
KEGG pathway bfu03430
Organism: Botrytis cinerea (gray mold) (Eukaryotes > Fungi > Ascomycetes > Leotiomycetes)
Projected from a reference pathway through KEGG orthologs, so not all of it need apply to this organism.
Class: Genetic Information Processing > Replication and repair

Genes
BCIN_01g10000: hypothetical protein [K03657; EC 5.6.2.4]
BCIN_07g06560: hypothetical protein [K10858]
Bcmlh1 (BCIN_12g03140): Bcmlh1 [K08734]
Bcmsh6 (BCIN_01g04490): Bcmsh6 [K08737]
Bcmsh2 (BCIN_02g08740): Bcmsh2 [K08735]
Bcmsh3 (BCIN_06g05300): Bcmsh3 [K08736]
Bcmlh3 (BCIN_04g06170): Bcmlh3 [K08739]
Bcrfc1 (BCIN_14g02930): Bcrfc1 [K10754]
Bcrfc4 (BCIN_03g04190): Bcrfc4 [K10755]
Bcrfc2 (BCIN_01g05360): Bcrfc2 [K10755]
Bcrfc3 (BCIN_02g00920): Bcrfc3 [K10756]
Bcrfc5 (BCIN_14g01800): Bcrfc5 [K10756]
BCIN_01g06320: Bcpol30 [K04802]
BCIN_02g08430: hypothetical protein [K10746; EC 3.1.-.-]
Bcrfa1 (BCIN_04g00240): Bcrfa1 [K07466]
Bcrfa2 (BCIN_12g01760): Bcrfa2 [K10739]
BCIN_08g03190: hypothetical protein [K10740]
Bcpol3 (BCIN_08g05510): Bcpol3 [K02327; EC 2.7.7.7]
BCIN_05g03940: Bcpol31 [K02328]
BCIN_12g01680: hypothetical protein [K03504]
BCIN_13g02450: hypothetical protein [K03505]
Bccdc9 (BCIN_13g00240): Bccdc9 [K10747; EC 6.5.1.1, 6.5.1.6, 6.5.1.7]
